A KEGG organism pathway
Organism: Gallus gallus (chicken) (Eukaryotes > Animals > Birds > Galliformes)
Projected from a reference pathway through KEGG orthologs, so not all of it need apply to this organism.

Reaction sequence 1
Step 1: L-Tyrosine => 3-(4-Hydroxyphenyl)pyruvate. L-Tyrosine + 2-Oxoglutarate <=> 3-(4-Hydroxyphenyl)pyruvate + L-Glutamate (R00734, EC 2.6.1.1, 2.6.1.5). Catalysed by tyrosine aminotransferase: TAT (415884); aspartate aminotransferase, cytoplasmic: GOT1 (396261); aspartate aminotransferase, mitochondrial: GOT2 (396533). Alternatively: L-Tyrosine + H2O + Oxygen <=> 3-(4-Hydroxyphenyl)pyruvate + Ammonia + Hydrogen peroxide (R00729, EC 1.4.3.2). Catalysed by L-amino-acid oxidase: IL4I1 (417039).
Step 2: 3-(4-Hydroxyphenyl)pyruvate => Homogentisate. 3-(4-Hydroxyphenyl)pyruvate + Oxygen <=> Homogentisate + CO2 (R02521, EC 1.13.11.27). Catalysed by 4-hydroxyphenylpyruvate dioxygenase: HPD (416852).
Step 3: Homogentisate => 4-Maleylacetoacetate. Homogentisate + Oxygen <=> 4-Maleylacetoacetate (R02519, EC 1.13.11.5). Catalysed by homogentisate 1,2-dioxygenase: HGD (418330).
Step 4: 4-Maleylacetoacetate <=> 4-Fumarylacetoacetate (R03181, EC 5.2.1.2). Catalysed by maleylacetoacetate isomerase: GSTZ1 (423374).
Step 5: 4-Fumarylacetoacetate => Acetoacetate + Fumarate. Acetoacetate + Fumarate <=> 4-Fumarylacetoacetate + H2O (R01364, EC 3.7.1.2). Catalysed by fumarylacetoacetase: FAH (415482).

Reaction sequence 2
Step 1: L-Tyrosine => 3,4-Dihydroxy-L-phenylalanine. L-Tyrosine + Oxygen <=> 3,4-Dihydroxy-L-phenylalanine + H2O (R00731, EC 1.14.18.1). Catalysed by tyrosinase: TYR (373971). Alternatively: Tetrahydrobiopterin + L-Tyrosine + Oxygen <=> 3,4-Dihydroxy-L-phenylalanine + Dihydrobiopterin + H2O (R01815, EC 1.14.16.2). Catalysed by tyrosine 3-monooxygenase: TH (395592), THL (771761).
Step 2: 3,4-Dihydroxy-L-phenylalanine => Dopamine. 3,4-Dihydroxy-L-phenylalanine <=> Dopamine + CO2 (R02080, EC 4.1.1.28). Catalysed by aromatic-L-amino-acid/L-tryptophan decarboxylase: DDC (420947).
Step 3: Dopamine => L-Noradrenaline. Dopamine + 2 Ascorbate + Oxygen <=> L-Noradrenaline + 2 Monodehydroascorbate + H2O (R02535, EC 1.14.17.1). Catalysed by dopamine beta-monooxygenase: DBH (395549).
Step 4: L-Noradrenaline => L-Adrenaline. S-Adenosyl-L-methionine + L-Noradrenaline <=> S-Adenosyl-L-homocysteine + L-Adrenaline (R02533, EC 2.1.1.28). Catalysed by phenylethanolamine N-methyltransferase: PNMT (100858738).

Reaction sequence 3
Step 1: L-Tyrosine => 3-Iodo-L-tyrosine. Hydroiodic acid + 3-Iodo-L-tyrosine <=> Iodine + L-Tyrosine (R03539, EC 1.11.1.8). Catalysed by thyroid peroxidase: TPO (776120).
Step 2: 3-Iodo-L-tyrosine => 3,5-Diiodo-L-tyrosine. Hydroiodic acid + 3,5-Diiodo-L-tyrosine <=> 3-Iodo-L-tyrosine + Iodine (R03973, EC 1.11.1.8). Catalysed by thyroid peroxidase: TPO.
Step 3: 3,5-Diiodo-L-tyrosine => Triiodothyronine. 3-Iodo-L-tyrosine + 3,5-Diiodo-L-tyrosine + Hydrogen peroxide <=> Triiodothyronine + Dehydroalanine + 2 H2O (R03953, EC 1.11.1.8). Catalysed by thyroid peroxidase: TPO.
Step 4: From the product of step 2: 3,5-Diiodo-L-tyrosine => Thyroxine. 2 3,5-Diiodo-L-tyrosine + Hydrogen peroxide <=> Thyroxine + Dehydroalanine + 2 H2O (R03208, EC 1.11.1.8). Catalysed by thyroid peroxidase: TPO.

Further reactions
- 3,4-Dihydroxyphenylacetaldehyde => 3,4-Dihydroxyphenylacetate. 3,4-Dihydroxyphenylacetaldehyde + NAD+ + H2O <=> 3,4-Dihydroxyphenylacetate + NADH + H+ (R03300, EC 1.2.1.5). Catalysed by aldehyde dehydrogenase (NAD(P)+): ALDH3B2 (428813), ALDH3B1 (428812).
- 3,4-Dihydroxyphenylacetate => Homovanillate. S-Adenosyl-L-methionine + 3,4-Dihydroxyphenylacetate <=> S-Adenosyl-L-homocysteine + Homovanillate (R03304, EC 2.1.1.6). Catalysed by catechol O-methyltransferase: COMT (416783), LRTOMT (100857436).
- 3,4-Dihydroxyphenylacetaldehyde => 3,4-Dihydroxyphenylacetate. 3,4-Dihydroxyphenylacetaldehyde + NADP+ + H2O <=> 3,4-Dihydroxyphenylacetate + NADPH + H+ (R03302, EC 1.2.1.5). Catalysed by aldehyde dehydrogenase (NAD(P)+): ALDH3B2, ALDH3B1.
- L-Dopachrome <=> 5,6-Dihydroxyindole-2-carboxylate (R03673, EC 5.3.3.12). Catalysed by dopachrome tautomerase: DCT (395775).
- 5,6-Dihydroxyindole-2-carboxylate => 5,6-Indolequinone-2-carboxylic acid. 2 5,6-Dihydroxyindole-2-carboxylate + Oxygen <=> 2 5,6-Indolequinone-2-carboxylic acid + 2 H2O (R08965, EC 1.14.18.-). Catalysed by tyrosinase-related protein 1: TYRP1 (395913).
- 5,6-Dihydroxyindole => Indole-5,6-quinone. 2 5,6-Dihydroxyindole + Oxygen <=> 2 Indole-5,6-quinone + 2 H2O (R04884, EC 1.14.18.1). Catalysed by tyrosinase: TYR.
- L-Tyrosine => Tyramine. L-Tyrosine <=> Tyramine + CO2 (R00736, EC 4.1.1.28). Catalysed by aromatic-L-amino-acid/L-tryptophan decarboxylase: DDC.
- Tyramine => 4-Hydroxyphenylacetaldehyde. Tyramine + H2O + Oxygen <=> 4-Hydroxyphenylacetaldehyde + Ammonia + Hydrogen peroxide (R02382, EC 1.4.3.21, 1.4.3.4). Catalysed by monoamine oxidase: MAOB (418561), MAOA (418563); primary-amine oxidase: AOC3 (420015).
- 4-Hydroxyphenylacetaldehyde <=> 4-Hydroxyphenylacetate. 4-Hydroxyphenylacetaldehyde + NAD+ + H2O <=> 4-Hydroxyphenylacetate + NADH + H+ (R02695, EC 1.2.1.5). Catalysed by aldehyde dehydrogenase (NAD(P)+): ALDH3B2, ALDH3B1.
- 3-Fumarylpyruvate => Pyruvate + Fumarate. 3-Fumarylpyruvate + H2O <=> Fumarate + Pyruvate (R01085, EC 3.7.1.5). Catalysed by acylpyruvate hydrolase: FAHD1 (416538).
- Gentisate aldehyde => 2,5-Dihydroxybenzoate. 2,5-Dihydroxybenzoate + Hydrogen peroxide <=> Gentisate aldehyde + Oxygen + H2O (R02657, EC 1.2.3.1). Catalysed by aldehyde oxidase: AOX1 (424071), AOX2 (424072).
- 4-Hydroxyphenylacetaldehyde <=> 4-Hydroxyphenylacetate. 4-Hydroxyphenylacetaldehyde + NADP+ + H2O <=> 4-Hydroxyphenylacetate + NADPH + H+ (R02697, EC 1.2.1.5). Catalysed by aldehyde dehydrogenase (NAD(P)+): ALDH3B2, ALDH3B1.
- L-Tyrosine => Dopaquinone. 3,4-Dihydroxy-L-phenylalanine + L-Tyrosine + Oxygen <=> Dopaquinone + 3,4-Dihydroxy-L-phenylalanine + H2O (R02078, EC 1.14.18.1). Catalysed by tyrosinase: TYR.
- 3-(4-Hydroxyphenyl)pyruvate <=> 2-Hydroxy-3-(4-hydroxyphenyl)propenoate (R03342, EC 5.3.2.1). Catalysed by phenylpyruvate tautomerase: MIF (100857237).
- Dopamine => 3,4-Dihydroxyphenylacetaldehyde. Dopamine + H2O + Oxygen <=> 3,4-Dihydroxyphenylacetaldehyde + Ammonia + Hydrogen peroxide (R04300, EC 1.4.3.21, 1.4.3.4). Catalysed by monoamine oxidase: MAOB, MAOA; primary-amine oxidase: AOC3.
- Dopamine => 3-Methoxytyramine. S-Adenosyl-L-methionine + Dopamine <=> S-Adenosyl-L-homocysteine + 3-Methoxytyramine (R04301, EC 2.1.1.6). Catalysed by catechol O-methyltransferase: COMT, LRTOMT.
- 3-Methoxytyramine => 3-Methoxy-4-hydroxyphenylacetaldehyde. 3-Methoxytyramine + H2O + Oxygen <=> 3-Methoxy-4-hydroxyphenylacetaldehyde + Hydrogen peroxide + Ammonia (R04890, EC 1.4.3.4). Catalysed by monoamine oxidase: MAOB, MAOA.
- 3-Methoxy-4-hydroxyphenylacetaldehyde => Homovanillate. 3-Methoxy-4-hydroxyphenylacetaldehyde + NAD+ + H2O <=> Homovanillate + NADH + H+ (R04888, EC 1.2.1.5). Catalysed by aldehyde dehydrogenase (NAD(P)+): ALDH3B2, ALDH3B1.
- 3-Methoxy-4-hydroxyphenylacetaldehyde => Homovanillate. 3-Methoxy-4-hydroxyphenylacetaldehyde + NADP+ + H2O <=> Homovanillate + NADPH + H+ (R04889, EC 1.2.1.5). Catalysed by aldehyde dehydrogenase (NAD(P)+): ALDH3B2, ALDH3B1.
- L-Noradrenaline => 3,4-Dihydroxymandelaldehyde. L-Noradrenaline + H2O + Oxygen <=> 3,4-Dihydroxymandelaldehyde + Ammonia + Hydrogen peroxide (R02532, EC 1.4.3.4). Catalysed by monoamine oxidase: MAOB, MAOA.
- 3,4-Dihydroxymandelaldehyde <=> 3,4-Dihydroxymandelate. 3,4-Dihydroxymandelaldehyde + NAD+ + H2O <=> 3,4-Dihydroxymandelate + NADH + H+ (R04882, EC 1.2.1.5). Catalysed by aldehyde dehydrogenase (NAD(P)+): ALDH3B2, ALDH3B1.
- 3,4-Dihydroxymandelate <=> 3-Methoxy-4-hydroxymandelate. S-Adenosyl-L-methionine + 3,4-Dihydroxymandelate <=> S-Adenosyl-L-homocysteine + 3-Methoxy-4-hydroxymandelate (R04887, EC 2.1.1.6). Catalysed by catechol O-methyltransferase: COMT, LRTOMT.
- 3,4-Dihydroxymandelaldehyde <=> 3,4-Dihydroxymandelate. 3,4-Dihydroxymandelaldehyde + NADP+ + H2O <=> 3,4-Dihydroxymandelate + NADPH + H+ (R04883, EC 1.2.1.5). Catalysed by aldehyde dehydrogenase (NAD(P)+): ALDH3B2, ALDH3B1.
- L-Noradrenaline => L-Normetanephrine. S-Adenosyl-L-methionine + L-Noradrenaline <=> S-Adenosyl-L-homocysteine + L-Normetanephrine (R02534, EC 2.1.1.6). Catalysed by catechol O-methyltransferase: COMT, LRTOMT.
- L-Normetanephrine => 3-Methoxy-4-hydroxyphenylglycolaldehyde. L-Normetanephrine + H2O + Oxygen <=> 3-Methoxy-4-hydroxyphenylglycolaldehyde + Ammonia + Hydrogen peroxide (R04893, EC 1.4.3.4). Catalysed by monoamine oxidase: MAOB, MAOA.
- 3-Methoxy-4-hydroxyphenylglycolaldehyde => 3-Methoxy-4-hydroxymandelate. 3-Methoxy-4-hydroxyphenylglycolaldehyde + NAD+ + H2O <=> 3-Methoxy-4-hydroxymandelate + NADH + H+ (R04891, EC 1.2.1.5). Catalysed by aldehyde dehydrogenase (NAD(P)+): ALDH3B2, ALDH3B1.
- 3-Methoxy-4-hydroxyphenylglycolaldehyde => 3-Methoxy-4-hydroxymandelate. 3-Methoxy-4-hydroxyphenylglycolaldehyde + NADP+ + H2O <=> 3-Methoxy-4-hydroxymandelate + NADPH + H+ (R04892, EC 1.2.1.5). Catalysed by aldehyde dehydrogenase (NAD(P)+): ALDH3B2, ALDH3B1.
- L-Adrenaline => 3,4-Dihydroxymandelaldehyde. L-Adrenaline + H2O + Oxygen <=> 3,4-Dihydroxymandelaldehyde + Methylamine + Hydrogen peroxide (R02919, EC 1.4.3.4). Catalysed by monoamine oxidase: MAOB, MAOA.
- L-Adrenaline => L-Metanephrine. S-Adenosyl-L-methionine + L-Adrenaline <=> S-Adenosyl-L-homocysteine + L-Metanephrine (R02920, EC 2.1.1.6). Catalysed by catechol O-methyltransferase: COMT, LRTOMT.
- L-Metanephrine => 3-Methoxy-4-hydroxyphenylglycolaldehyde. L-Metanephrine + H2O + Oxygen <=> 3-Methoxy-4-hydroxyphenylglycolaldehyde + Hydrogen peroxide + Methylamine (R04894, EC 1.4.3.4). Catalysed by monoamine oxidase: MAOB, MAOA.
- 3,4-Dihydroxyphenylethyleneglycol <=> 3,4-Dihydroxymandelaldehyde. 3,4-Dihydroxyphenylethyleneglycol + NAD+ <=> 3,4-Dihydroxymandelaldehyde + NADH + H+ (R04880, EC 1.1.1.1). Catalysed by S-(hydroxymethyl)glutathione dehydrogenase / alcohol dehydrogenase: ADH4 (422705); alcohol dehydrogenase 1/7: ADH6 (395979), ADH1C (771920), ADH1L (100857280), 112529921.
- 3,4-Dihydroxyphenylethyleneglycol => 3-Methoxy-4-hydroxyphenylethyleneglycol. S-Adenosyl-L-methionine + 3,4-Dihydroxyphenylethyleneglycol <=> S-Adenosyl-L-homocysteine + 3-Methoxy-4-hydroxyphenylethyleneglycol (R04881, EC 2.1.1.6). Catalysed by catechol O-methyltransferase: COMT, LRTOMT.

Name of this pathway: Tyrosine metabolism - Gallus gallus (chicken)
KEGG pathway gga00350
Class: Metabolism > Amino acid metabolism

Modules complete in this genome
- Thyroid hormone biosynthesis, tyrosine => triiodothyronine/thyroxine (M00043)
- Catecholamine biosynthesis, tyrosine => dopamine => noradrenaline => adrenaline (M00042)
- Tyrosine degradation, tyrosine => homogentisate (M00044)
